Protein lipoylation via exogenous pathway in Ceratobasidium theobromae

Class: Protein modification. Proteins placed by automatic annotation (unreviewed entries).

Other members. Genes: CTheo_266 (A0A5N5QXF0)
